MapMan bin: Protein biosynthesis > translation elongation > eEF2 mRNA-translocation factor activity > regulatory eEF2 diphthamide-modification > diphthamide biosynthesis co-chaperone (DPH4)
Species: Arabidopsis thaliana
Database: MapMan bin assignment (MapMan store resource 532)
Identifier: 17.4.2.2.4
Parent bin: Protein biosynthesis > translation elongation > eEF2 mRNA-translocation factor activity > regulatory eEF2 diphthamide-modification

Genes assigned to this bin (1):
- AT4G10130 (DNAJ heat shock N-terminal domain-containing protein)
